MapMan bin: RNA biosynthesis > transcriptional regulation > transcription factor (C2H2-ZF)
Species: Prasinoderma coloniale
Database: MapMan bin assignment (PLAZA 5.0)
Identifier: 15.5.15
Parent bin: RNA biosynthesis > transcriptional regulation

Genes assigned to this bin (3):
- PRCOL_00002520
- PRCOL_00003415
- PRCOL_00003481
